L-lysine degradation via saccharopine pathway in Umbelopsis isabellina

Class: Amino-acid degradation. Proteins placed by automatic annotation (unreviewed entries).

Other members. Genes: INT43_008072 (A0A8H7PD44), INT43_004837 (A0A8H7U7W4)
